# Amino acid metabolism > degradation > branched-chain amino acid > leucine > methylcrotonoyl-CoA carboxylase heterodimer > subunit beta

Organism: Chenopodium quinoa
Source: MapMan bin assignment (PLAZA 5.0)

Genes assigned to this bin (2):
- AUR62035403
- AUR62041887

Identifier: 4.2.7.5.1.2
Parent bin: Amino acid metabolism > degradation > branched-chain amino acid > leucine > methylcrotonoyl-CoA carboxylase heterodimer
